Organism: Siminovitchia fortis XLM16, genome GCF_030123425.1 (Bacilli); 2 of 33 orthologous groups of one pathway present.

- Rpl7Ae, Ribosomal protein L7Ae (RNA K-turn-binding protein) (COG1358): QNH23_RS07855 (WP_120069765.1, 101 aa), QNH23_RS15515 (WP_120072818.1, 82 aa)
- RPL14A, Ribosomal protein L14E/L6E/L27E (COG2163): QNH23_RS15355 (WP_120072874.1, 110 aa)
Not found in this genome: RPP1A (COG2058), RPL13 (COG4352), RPL15A (COG1632), RPL18A (COG1727), RPL19A (COG2147), RPL20A (COG2157), RPL21A (COG2139), RPL24A (COG2075), RPL30E (COG1911), RPL31A (COG2097), Rpl32e (COG1717), RPL34A (COG2174), Rpl35A (COG2451), RPL43A (COG1997), RPL37A (COG2126), RPL39 (COG2167), RPL40A (COG1552), RPL42A (COG1631), RPS3A (COG1890), RPS4A (COG1471), RPS6A (COG2125), RPS8A (COG2007), RPS17A (COG1383), RPS19A (COG2238), RPS24A (COG2004), RPS25 (COG4901), RPS26B (COG4830), RPS27ae (COG1998), RPS27A (COG2051), RPS28A (COG2053), RPS30 (COG4919)

Pathway or system: Archaeal ribosomal proteins.
